Organism: Thermogemmatispora tikiterensis. Proteins placed by automatic annotation (unreviewed entries).

Other members. Genes: A4R35_04735 (A0A328VDE0)

Pathway: galactose metabolism (carbohydrate metabolism) in Thermogemmatispora tikiterensis.
